Target: KANSL2
Organism: Homo sapiens
Evidence: text mining, prediction, high-throughput screens or automatic expansion of pathway diagrams; not curated as such by hand
Identifier: Q9H9L4
Protein name: KAT8 regulatory NSL complex subunit 2

Text-mined or predicted regulation:
- E2F4 (Transcription factor E2F4) regulates transcription of KANSL2 [HTRIdb, PAZAR, DoRothEA confidence D; PMID 17531812]
- Transcription factors without a cited paper, each regulates transcription of KANSL2: ETS1, FOS, TFAP2C [PAZAR, DoRothEA confidence D]; GLYR1, POU2F1 [ReMap, DoRothEA confidence D]; NFYB, TAF1 [ENCODE-proximal]